MapMan bin: Lipid metabolism > sphingolipid metabolism > sphingolipid homeostasis
Species: Arabidopsis thaliana
Database: MapMan bin assignment (MapMan store resource 532)
Identifier: 5.4.6
Parent bin: Lipid metabolism > sphingolipid metabolism
Child terms with annotated genes: Lipid metabolism > sphingolipid metabolism > sphingolipid homeostasis > ceramidase activities (5); Lipid metabolism > sphingolipid metabolism > sphingolipid homeostasis > glucosylceramidase (GCD) (4)

Lipid metabolism > sphingolipid metabolism > sphingolipid homeostasis > ceramidase activities (5):
AT1G07380, AT2G38010, AT5G46220, AT5G58980, ATCES1

Lipid metabolism > sphingolipid metabolism > sphingolipid homeostasis > glucosylceramidase (GCD) (4):
AT1G33700, AT3G24180, AT4G10060, AT5G49900
